Pathway: Cationic antimicrobial peptide (CAMP) resistance - Candidatus Melainabacteria bacterium MEL.A1
KEGG pathway mbf01503
Organism: Candidatus Melainabacteria bacterium MEL.A1 (Prokaryotes > Bacteria > Melainabacteria > unclassified Melainabacteria)
The steps and any description are KEGG's general ones. This genome's genes are matched to them by orthology.
Class: Human Diseases > Drug resistance: antimicrobial

Interactions and regulation (reference wiring, genes placed by orthology)
* Key: -> activation, -| inhibition, => induced expression, =| repressed expression, --- binding, -+- dissociation, ..> indirect effect, -/- lost interaction, ... state change.
* BHV42_07005 [acrA]/BHV42_08245 [acrA] --- BHV42_03020 [tolC] group (BHV42_03020 [tolC], BHV42_07015 [tolC], BHV42_08255 [tolC], BHV42_08990 [tolC])
* BHV42_06460 [lpxA] -> KDO2-lipid A

Genes
* BHV42_03315: hypothetical protein [K01448; EC 3.5.1.28]
* BHV42_08285: hypothetical protein [K01448; EC 3.5.1.28]
* BHV42_07005: hypothetical protein [K03585]
* BHV42_08245: hypothetical protein [K03585]
* BHV42_03020: hypothetical protein [K12340]
* BHV42_07015: hypothetical protein [K12340]
* BHV42_08255: hypothetical protein [K12340]
* BHV42_08990: hypothetical protein [K12340]
* BHV42_06460: acyl-[acyl-carrier-protein]--UDP-N-acetylglucosamine O-acyltransferase [K00677; EC 2.3.1.129]
